Galactose metabolism in Parabacteroides distasonis ERR1022415
Subsystem of AGORA2 Parabacteroides distasonis ERR1022415, a genome-scale metabolic model of Parabacteroides distasonis ERR1022415, version 2.01. It holds 6 reactions and 14 genes.
Reactions are grouped by the subsystem they have in other AGORA2 strains.

reaction | equation | compartment | EC | gene rule | PMID
GLTPD: Galactitol-1-phosphate dehydrogenase | Galactitol 1-phosphate + Nicotinamide adenine dinucleotide <=> proton + Nicotinamide adenine dinucleotide - reduced + D-Tagatose 6-phosphate | cytoplasm | 1.1.1.251 | ERR1022415.contigs.RAST.CDS.623 | -
LACZ: b-galactosidase | Water + Lactose => D-Galactose + D-glucose | cytoplasm | 3.2.1.23 | ERR1022415.contigs.RAST.CDS.2940 or ERR1022415.contigs.RAST.CDS.995 or ERR1022415.contigs.RAST.CDS.4419 or ERR1022415.contigs.RAST.CDS.2046 or ERR1022415.contigs.RAST.CDS.4350 or ERR1022415.contigs.RAST.CDS.2821 or ERR1022415.contigs.RAST.CDS.1115 or ERR1022415.contigs.RAST.CDS.1387 or ERR1022415.contigs.RAST.CDS.3941 or ERR1022415.contigs.RAST.CDS.1137 | -
GALK: Galactokinase | ATP + D-Galactose => ADP + D-galactopyranose 1-phosphate + proton | cytoplasm | 2.7.1.6 | ERR1022415.contigs.RAST.CDS.2374 | -
UGLT: UDPglucose-Hexose-1-Phosphate Uridylyltransferase | D-galactopyranose 1-phosphate + UDPglucose <=> D-Glucose 1-phosphate + UDP-D-galactose(2-) | cytoplasm | 2.7.7.12 | - | -
GALU: UTP-Glucose-1-Phosphate Uridylyltransferase | D-Glucose 1-phosphate + proton + UTP <=> Diphosphate + UDPglucose | cytoplasm | 2.7.7.9 | - | -
UDPG4E: UDPglucose 4-Epimerase | UDPglucose <=> UDP-D-galactose(2-) | cytoplasm | 5.1.3.2 | ERR1022415.contigs.RAST.CDS.563 or ERR1022415.contigs.RAST.CDS.402 | -

Genes: ERR1022415.contigs.RAST.CDS.2374, ERR1022415.contigs.RAST.CDS.623, ERR1022415.contigs.RAST.CDS.2940, ERR1022415.contigs.RAST.CDS.995, ERR1022415.contigs.RAST.CDS.4419, ERR1022415.contigs.RAST.CDS.2046, ERR1022415.contigs.RAST.CDS.4350, ERR1022415.contigs.RAST.CDS.2821, ERR1022415.contigs.RAST.CDS.1115, ERR1022415.contigs.RAST.CDS.1387, ERR1022415.contigs.RAST.CDS.3941, ERR1022415.contigs.RAST.CDS.1137, ERR1022415.contigs.RAST.CDS.563, ERR1022415.contigs.RAST.CDS.402